Phospholipid metabolism in Ewingella americana ATCC 33852

Class: Lipid metabolism. Proteins placed by automatic annotation (unreviewed entries).

Member: acyl phosphate:glycerol-3-phosphate acyltransferase (EC 2.3.1.275). Genes: plsY (GEAM_3205, A0A085G6Q2)
  an acyl phosphate + sn-glycerol 3-phosphate = a 1-acyl-sn-glycero-3-phosphate + phosphate [RHEA:34075]
Member: phosphate acyltransferase (EC 2.3.1.274). Genes: plsX (GEAM_2214, A0A085GAZ7)
  a fatty acyl-[ACP] + phosphate = an acyl phosphate + holo-[ACP] [RHEA:42292]
